NAD biosynthesis in Aerococcus Group 1 ACS-120-V-Col10a

Genome GCF_000193205.1 (Bacilli); 5 of 9 orthologous groups present.

- NadC, Nicotinate-nucleotide pyrophosphorylase (COG0157; EC 2.4.2.19): HMPREF9243_RS00340 (WP_013669413.1, 291 aa)
  nicotinate beta-D-ribonucleotide + CO2 + diphosphate = quinolinate + 5-phospho-alpha-D-ribose 1-diphosphate + 2 H(+)
- PncB, Nicotinate phosphoribosyltransferase (COG1488; EC 6.3.4.21): HMPREF9243_RS01780 (WP_013670136.1, 494 aa)
  5-phospho-alpha-D-ribose 1-diphosphate + nicotinate + ATP + H2O = nicotinate beta-D-ribonucleotide + ADP + phosphate + diphosphate
- NadD, Nicotinate mononucleotide adenylyltransferase (COG1057; EC 2.7.7.18): HMPREF9243_RS06745 (WP_013669021.1, 214 aa)
  nicotinate beta-D-ribonucleotide + ATP + H(+) = deamido-NAD(+) + diphosphate
- NadE, NAD+ synthase (COG0171; EC 6.3.1.5): HMPREF9243_RS01785 (WP_013668471.1, 276 aa)
  deamido-NAD(+) + NH4(+) + ATP = AMP + diphosphate + NAD(+) + H(+)
- PncC, Nicotinamide mononucleotide deamidase (COG1546; EC 3.5.1.42): HMPREF9243_RS06540 (WP_013669019.1, 412 aa)
  beta-nicotinamide D-ribonucleotide + H2O = nicotinate beta-D-ribonucleotide + NH4(+)
Not found in this genome: NadB (COG0029), NadA (COG0379), NadR (COG1056), NadR3 (COG3172)
